# Protein biosynthesis > ribosome biogenesis > small ribosomal subunit (SSU) > SSU proteome > component RPS26

Organism: Citrus clementina
Source: MapMan bin assignment (PLAZA 5.0)

Genes assigned to this bin (4):
- Ciclev10033939m.g
- LOC18041825 (40S ribosomal protein S26-3)
- LOC18044010 (40S ribosomal protein S26-3)
- LOC18044012 (40S ribosomal protein S26-3)

Identifier: 17.1.3.1.27
Parent bin: Protein biosynthesis > ribosome biogenesis > small ribosomal subunit (SSU) > SSU proteome
